# Styrene degradation - Aequorivita sublithincola
KEGG pathway asl00643
Organism: Aequorivita sublithincola (Prokaryotes > Bacteria > Bacteroidota > Aequorivita)
Projected from a reference pathway through KEGG orthologs, so not all of it need apply to this organism.
Class: Metabolism > Xenobiotics biodegradation and metabolism

Reactions
Homogentisate => 4-Maleylacetoacetate. Homogentisate + Oxygen <=> 4-Maleylacetoacetate (R02519, EC 1.13.11.5). Catalysed by homogentisate 1,2-dioxygenase: Aeqsu_1492.
4-Fumarylacetoacetate => Fumarate + Acetoacetate. Acetoacetate + Fumarate <=> 4-Fumarylacetoacetate + H2O (R01364, EC 3.7.1.2). Catalysed by fumarylacetoacetase: Aeqsu_2458.
